One subsystem of Gut microbiome atlas model msp_0443, a genome-scale metabolic model of unclassified Parabacteroides (metagenomic species pangenome msp_0443): 15 reactions.
The model file names no subsystems; reactions are grouped by the subsystem or pathway that their identifiers have in BiGG, VMH, KEGG or MetaCyc, so a group may be only a fragment of its pathway.

reaction | equation | compartment | EC | gene rule | PMID
L-2-Aminoadipate:2-oxoglutarate aminotransferase | 2-Oxoglutarate + L-2-Aminoadipate ⇌ L-Glutamate + 2-Oxoadipate | cytosol | 2.6.1.39 | - | -
Acetyl-L,L-diaminopimelate aminotransferase | 2-Oxoglutarate + N-acetyl-LL-2,6-diaminopimelate ⇌ L-Glutamate + L-2-Acetamido-6-oxopimelate | cytosol | 2.6.1.- | - | -
N-Succinyl-L-2,6-diaminoheptanedioate:2-ocoglytarate | 2-Oxoglutarate + N-Succinyl-L-2,6-diaminopimelate ⇌ L-Glutamate + N-Succinyl-L-2-amino-6-oxopimelate | cytosol | 2.6.1.17 | - | -
Acetyl-CoA:L-2,3,4,5-tetrahydrodipicolinate N2-acetyltransferase | H2O + Acetyl-CoA + tetrahydrodipicolinate ⇌ CoA + L-2-Acetamido-6-oxopimelate | cytosol | 2.3.1.89 | - | -
N6-Acetyl-LL-2,6-diaminoheptanedioate amidohydrolase | H2O + N-acetyl-LL-2,6-diaminopimelate → Acetate + LL-2,6-Diaminopimelate | cytosol | 3.5.1.47 | - | -
N-Succinyl-LL-2,6-diaminoheptanedioate amidohydrolase | H2O + N-Succinyl-L-2,6-diaminopimelate ⇌ Succinate + LL-2,6-Diaminopimelate | cytosol | 3.5.1.18 | - | -
LL-2,6-Diaminoheptanedioate 2-epimerase | LL-2,6-Diaminopimelate ⇌ meso-2,6-Diaminopimelate | cytosol | 5.1.1.7 | - | -
meso-2,6-Diaminoheptanedioate carboxy-lyase | H+ + meso-2,6-Diaminopimelate → CO2 + L-Lysine | cytosol | 4.1.1.20 | - | -
N6-(L-1,3-Dicarboxypropyl)-L-lysine:NAD+ oxidoreductase | NADH + 2-Oxoglutarate + L-Lysine + H+ → H2O + NAD + Saccharopine | cytosol | 1.5.1.7 | - | -
meso-2,6-diaminoheptanedioate:NADP+ oxidoreductase (deaminating) | H2O + NADP + meso-2,6-Diaminopimelate ⇌ NADPH + NH3 + H+ + L-2-Amino-6-oxopimelate | cytosol | 1.4.1.16 | - | -
UDP-N-acetylmuramoyl-L-alanyl-D-glutamate:meso-2,6- | ATP + meso-2,6-Diaminopimelate + UDP-N-acetylmuramoyl-L-alanyl-D-glutamate → ADP + Phosphate + H+ + UDP-N-acetylmuramoyl-L-alanyl-D-gamma-glutamyl-meso-2-6-diaminopimelate | cytosol | 6.3.2.13 | - | -
UDP-N-acetylmuramoyl-L-alanyl-D-glutamyl-meso-2,6- | ATP + Ala-Ala + UDP-N-acetylmuramoyl-L-alanyl-D-gamma-glutamyl-meso-2-6-diaminopimelate → ADP + Phosphate + H+ + UDP-N-acetylmuramoyl-L-alanyl-D-glutamyl-6-carboxy-L-lysyl-D-alanyl- D-alanine | cytosol | 6.3.2.10, 6.3.2.15 | - | -
LL-2,6-diaminoheptanedioate:2-oxoglutarate aminotransferase | 2-Oxoglutarate + LL-2,6-Diaminopimelate → H2O + L-Glutamate + H+ + tetrahydrodipicolinate | cytosol | 2.6.1.83 | - | -
2,3,4,5-Tetrahydrodipicolinate:NAD+ oxidoreductase | NAD + tetrahydrodipicolinate ⇌ NADH + H+ + Dihydrodipicolinate | cytosol | 1.3.1.26 | - | -
2,3,4,5-Tetrahydrodipicolinate:NADP+ oxidoreductase | NADP + tetrahydrodipicolinate ⇌ NADPH + H+ + Dihydrodipicolinate | cytosol | 1.3.1.26 | - | -

Subsystem: Lysine biosynthesis